Organism: Nocardioides euryhalodurans. Proteins placed by automatic annotation (unreviewed entries).

Sub-pathway: 2-hydroxy-3-oxobutyl phosphate from D-ribulose 5-phosphate
Step 1 of 1: 3,4-dihydroxy-2-butanone-4-phosphate synthase (EC 4.1.99.12); GTP cyclohydrolase II (EC 3.5.4.25). Genes: ribBA (EXE57_02855, A0A4P7GHK6)
  D-ribulose 5-phosphate = (2S)-2-hydroxy-3-oxobutyl phosphate + formate + H(+) [RHEA:18457]
  GTP + 4 H2O = 2,5-diamino-6-hydroxy-4-(5-phosphoribosylamino)-pyrimidine + formate + 2 phosphate + 3 H(+) [RHEA:23704]

Sub-pathway: 5-amino-6-(D-ribitylamino)uracil from GTP
Step 2 of 4: diaminohydroxyphosphoribosylaminopyrimidine deaminase (EC 3.5.4.26); 5-amino-6-(5-phosphoribosylamino)uracil reductase (EC 1.1.1.193). Genes: ribD (EXE57_02865, A0A4P7GQI5)
  2,5-diamino-6-hydroxy-4-(5-phosphoribosylamino)-pyrimidine + H2O + H(+) = 5-amino-6-(5-phospho-D-ribosylamino)uracil + NH4(+) [RHEA:21868]
  5-amino-6-(5-phospho-D-ribitylamino)uracil + NADP(+) = 5-amino-6-(5-phospho-D-ribosylamino)uracil + NADPH + H(+) [RHEA:17845]

Sub-pathway: riboflavin from 2-hydroxy-3-oxobutyl phosphate and 5-amino-6-(D-ribitylamino)uracil
Step 1 of 2: 6,7-dimethyl-8-ribityllumazine synthase (EC 2.5.1.78). Genes: ribH (EXE57_02850, A0A4P7GHI8)
  (2S)-2-hydroxy-3-oxobutyl phosphate + 5-amino-6-(D-ribitylamino)uracil = 6,7-dimethyl-8-(1-D-ribityl)lumazine + phosphate + 2 H2O + H(+) [RHEA:26152]

Pathway: riboflavin biosynthesis (cofactor biosynthesis) in Nocardioides euryhalodurans.
